Organism: Rhizorhapis suberifaciens. Proteins placed by automatic annotation (unreviewed entries).

Sub-pathway: 5-aminolevulinate from glycine
Step 1 of 1: 5-aminolevulinate synthase (EC 2.3.1.37). Genes: HNQ99_002419 (A0A840HWW0)
  succinyl-CoA + glycine + H(+) = 5-aminolevulinate + CO2 + CoA [RHEA:12921]

Sub-pathway: coproporphyrinogen-III from 5-aminolevulinate
Step 1 of 4: porphobilinogen synthase (EC 4.2.1.24). Genes: HNQ99_001636 (A0A840HUG3)
  2 5-aminolevulinate = porphobilinogen + 2 H2O + H(+) [RHEA:24064]
Step 2 of 4: hydroxymethylbilane synthase (EC 2.5.1.61). Genes: hemC (HNQ99_001675, A0A840HUW2)
  4 porphobilinogen + H2O = hydroxymethylbilane + 4 NH4(+) [RHEA:13185]
Step 4 of 4: uroporphyrinogen decarboxylase (EC 4.1.1.37). Genes: hemE (HNQ99_001080, A0A840HT48)
  uroporphyrinogen III + 4 H(+) = coproporphyrinogen III + 4 CO2 [RHEA:19865]

Sub-pathway: protoporphyrin-IX from protoporphyrinogen-IX
Step 1 of 1. Genes: HNQ99_001081 (A0A840HTA7)
  protoporphyrinogen IX + 3 A = protoporphyrin IX + 3 AH2 [RHEA:62000]

Pathway: protoporphyrin-IX biosynthesis (porphyrin-containing compound metabolism) in Rhizorhapis suberifaciens.
